Pathway: Novobiocin biosynthesis - Hungatella hathewayi
KEGG pathway hhj00401
Organism: Hungatella hathewayi (Prokaryotes > Bacteria > Clostridia > Hungatella)
Projected from a reference pathway through KEGG orthologs, so not all of it need apply to this organism.
Class: Metabolism > Biosynthesis of other secondary metabolites

Reactions:
  L-Tyrosine <=> 3-(4-Hydroxyphenyl)pyruvate. L-Tyrosine + 2-Oxoglutarate <=> 3-(4-Hydroxyphenyl)pyruvate + L-Glutamate (R00734, EC 2.6.1.1, 2.6.1.9). Catalysed by histidinol-phosphate aminotransferase: hisC (NQ487_10255); aspartate aminotransferase: NQ487_10250.
